Wybutosine-tRNA(Phe) biosynthesis in Didymella exigua CBS 183.55

Class: tRNA modification. Proteins placed by automatic annotation (unreviewed entries).

Member: tRNA 4-demethylwyosine synthase (AdoMet-dependent) (EC 4.1.3.44). Genes: M421DRAFT_8929 (A0A6A5R7X3)
  N(1)-methylguanosine(37) in tRNA(Phe) + pyruvate + S-adenosyl-L-methionine = 4-demethylwyosine(37) in tRNA(Phe) + 5'-deoxyadenosine + L-methionine + CO2 + H2O [RHEA:36347]
Member: tRNA(Phe) (4-demethylwyosine(37)-C(7)) aminocarboxypropyltransferase (EC 2.5.1.114). Genes: M421DRAFT_64243 (A0A6A5RJ42)
  4-demethylwyosine(37) in tRNA(Phe) + S-adenosyl-L-methionine = 4-demethyl-7-[(3S)-3-amino-3-carboxypropyl]wyosine(37) in tRNA(Phe) + S-methyl-5'-thioadenosine + H(+) [RHEA:36355]
Member: tRNA(Phe) {7-[3-amino-3-(methoxycarbonyl)propyl]wyosine(37)-N}-methoxycarbonyltransferase (EC 2.3.1.231); tRNA(Phe) [7-(3-amino-3-carboxypropyl)wyosine(37)-O]-methyltransferase (EC 2.1.1.290). Genes: M421DRAFT_101288 (A0A6A5RK69)
  7-[(3S)-(3-amino-3-methoxycarbonyl)propyl]wyosine(37) in tRNA(Phe) + S-adenosyl-L-methionine + CO2 = wybutosine(37) in tRNA(Phe) + S-adenosyl-L-homocysteine + 2 H(+) [RHEA:37119]
  7-[(3S)-3-amino-3-carboxypropyl]wyosine(37) in tRNA(Phe) + S-adenosyl-L-methionine = 7-[(3S)-(3-amino-3-methoxycarbonyl)propyl]wyosine(37) in tRNA(Phe) + S-adenosyl-L-homocysteine [RHEA:36903]
